# C5-Branched dibasic acid metabolism - Burkholderia glumae BGR1
KEGG pathway bgl00660
Organism: Burkholderia glumae BGR1 (Prokaryotes > Bacteria > Betaproteobacteria > Burkholderia)
Derived from the reference map by orthology, which does not show that the pathway is active here.
Class: Metabolism > Carbohydrate metabolism

Isoleucine biosynthesis, pyruvate => 2-oxobutanoate (module M00535, partly present):
1) Pyruvate => (R)-2-Methylmalate. Reaction R07399. No gene is listed for this step.
2) (R)-2-Methylmalate <=> 2-Methylmaleate. (R)-2-Methylmalate <=> 2-Methylmaleate + H2O (R03896, EC 4.2.1.35). Catalysed by 3-isopropylmalate/(R)-2-methylmalate dehydratase large subunit: bglu_2g08330; 3-isopropylmalate/(R)-2-methylmalate dehydratase small subunit: bglu_2g08350.
3) 2-Methylmaleate <=> D-erythro-3-Methylmalate. 2-Methylmaleate + H2O <=> D-erythro-3-Methylmalate (R03898, EC 4.2.1.35). Catalysed by 3-isopropylmalate/(R)-2-methylmalate dehydratase large subunit: bglu_2g08330; 3-isopropylmalate/(R)-2-methylmalate dehydratase small subunit: bglu_2g08350.
4) D-erythro-3-Methylmalate <=> 2-Oxobutanoate. 2-Oxobutanoate + CO2 + NADH + H+ <=> D-erythro-3-Methylmalate + NAD+ (R00994, EC 1.1.1.85). Catalysed by 3-isopropylmalate dehydrogenase: bglu_2g08360.

Further reactions:
Pyruvate => (S)-2-Acetolactate. (S)-2-Acetolactate + CO2 <=> 2 Pyruvate (R00226, EC 2.2.1.6). Catalysed by acetolactate synthase I/II/III large subunit: bglu_1g00980, bglu_1g26080, bglu_2g00690, bglu_2g17020; acetolactate synthase I/III small subunit: bglu_1g26070.
Itaconate <=> Itaconyl-CoA. ATP + Itaconate + CoA <=> ADP + Orthophosphate + Itaconyl-CoA (R02404, EC 6.2.1.5). Catalysed by succinyl-CoA synthetase alpha subunit: bglu_1g29930; succinyl-CoA synthetase beta subunit: bglu_1g29940.
